Organism: Sedimentisphaera salicampi. Proteins placed by automatic annotation (unreviewed entries).

Member: UDP-3-O-(3-hydroxymyristoyl)glucosamine N-acyltransferase (EC 2.3.1.191). Genes: lpxD_2 (STSP1_01281, A0A1W6LM74)
  a UDP-3-O-[(3R)-3-hydroxyacyl]-alpha-D-glucosamine + a (3R)-hydroxyacyl-[ACP] = a UDP-2-N,3-O-bis[(3R)-3-hydroxyacyl]-alpha-D-glucosamine + holo-[ACP] + H(+) [RHEA:53836]

Pathway: LPS lipid A biosynthesis (bacterial outer membrane biogenesis) in Sedimentisphaera salicampi.
